Cell division > DNA replication > telomere replication > telomere integrity maintenance complex > component CTC1
Oryza sativa Japonica Group, MapMan bin assignment (MapMan store resource 541)

Identifier: 13.1.5.2.3
Parent bin: Cell division > DNA replication > telomere replication > telomere integrity maintenance complex

Genes assigned to this bin (1):
- LOC4346913 (CST complex subunit CTC1)
